Cofactor and Prosthetic Group Biosynthesis in Cupriavidus necator N 1
Subsystem of EMBL GEMs Cupriavidus necator N 1, a genome-scale metabolic model of Cupriavidus necator N 1. It holds 144 reactions and 150 genes.
The model file names no subsystems; reactions are grouped by the subsystem or pathway that their identifiers have in BiGG, VMH, KEGG or MetaCyc, so a group may be only a fragment of its pathway.

- Chorismate + L-Glutamine → 4-amino-4-deoxychorismate + L-Glutamate in the cytosol. 4-amino-4-deoxychorismate synthase (EC 2.6.1.85), encoded by WP_013957916.1.
- 4-amino-4-deoxychorismate → 4-Aminobenzoate + H+ + Pyruvate in the cytosol. 4-aminobenzoate synthase (EC 4.1.3.38), encoded by WP_013956566.1 or WP_013957916.1.
- 4-Aminobenzoate + 6-hydroxymethyl-dihydropterin pyrophosphate → Dihydropteroate + Diphosphate in the cytosol. Dihydropteroate synthase (EC 2.5.1.15), encoded by WP_049800614.1.
- ATP + Dihydropteroate + L-Glutamate → ADP + 7,8-Dihydrofolate + H+ + Phosphate in the cytosol. Dihydrofolate synthase (EC 6.3.2.17), encoded by WP_013957406.1.
- 7,8-Dihydrofolate + H+ + NADPH ⇌ NADP+ + 5,6,7,8-Tetrahydrofolate in the cytosol. Dihydrofolate reductase (EC 1.5.1.3), encoded by WP_013957506.1.
- Glyceraldehyde 3-phosphate + H+ + Pyruvate → CO2 + 1-deoxy-D-xylulose 5-phosphate in the cytosol. 1-deoxy-D-xylulose 5-phosphate synthase (EC 2.2.1.7), encoded by WP_013957531.1.
- 1-deoxy-D-xylulose 5-phosphate + H+ + NADPH → 2-C-methyl-D-erythritol 4-phosphate + NADP+ in the cytosol. 1-deoxy-D-xylulose reductoisomerase (EC 1.1.1.267), encoded by WP_013956955.1.
- 2-C-methyl-D-erythritol 4-phosphate + CTP + H+ → 4-(cytidine 5'-diphospho)-2-C-methyl-D-erythritol + Diphosphate in the cytosol. 2-C-methyl-D-erythritol 4-phosphate cytidylyltransferase (EC 2.7.7.60), encoded by WP_041227880.1.
- 4-(cytidine 5'-diphospho)-2-C-methyl-D-erythritol + ATP → 2-phospho-4-(cytidine 5'-diphospho)-2-C-methyl-D-erythritol + ADP + H+ in the cytosol. 4-(cytidine 5'-diphospho)-2-C-methyl-D-erythritol kinase (EC 2.7.1.148), encoded by WP_013955464.1.
- 2-phospho-4-(cytidine 5'-diphospho)-2-C-methyl-D-erythritol → 2-C-methyl-D-erythritol 2,4-cyclodiphosphate + CMP in the cytosol. 2-C-methyl-D-erythritol 2,4-cyclodiphosphate synthase (EC 4.6.1.12), encoded by WP_013956468.1.
- 2-C-methyl-D-erythritol 2,4-cyclodiphosphate + NADH → 1-hydroxy-2-methyl-2-(E)-butenyl 4-diphosphate + H2O + NAD+ in the cytosol. 2C-methyl-D-erythritol 2,4 cyclodiphosphate dehydratase, encoded by WP_013951803.1 or WP_013957219.1.
- H+ + 1-hydroxy-2-methyl-2-(E)-butenyl 4-diphosphate + NADH → Dimethylallyl diphosphate + H2O + NAD+ in the cytosol. 1-hydroxy-2-methyl-2-(E)-butenyl 4-diphosphate reductase (dmpp) (EC 1.17.1.2), encoded by WP_010812954.1 or WP_013953779.1 or WP_013957867.1.
- Dimethylallyl diphosphate + Isopentenyl diphosphate → Geranyl diphosphate + Diphosphate in the cytosol. Dimethylallyltranstransferase (EC 2.5.1.1), encoded by WP_013957532.1.
- Geranyl diphosphate + Isopentenyl diphosphate → Farnesyl diphosphate + Diphosphate in the cytosol. Geranyltranstransferase (EC 2.5.1.10), encoded by WP_013956476.1 or WP_013957532.1.
- Farnesyl diphosphate + H2O + Protoheme → Heme O + Diphosphate in the cytosol. Heme O synthase (EC 2.5.1.-), encoded by WP_013955446.1.
- Farnesyl diphosphate + 5 Isopentenyl diphosphate → All-trans-Octaprenyl diphosphate + 5 Diphosphate in the cytosol. Octaprenyl pyrophosphate synthase (EC 2.5.1.90), encoded by WP_049800579.1.
- 1,4-Dihydroxy-2-naphthoate + All-trans-Octaprenyl diphosphate → 2-Demethylmenaquinone 8 + CO2 + H+ + Diphosphate in the cytosol. 1,4-dihydroxy-2-naphthoate octaprenyltransferase, no gene assigned.
- 2-Demethylmenaquinone 8 + S-Adenosyl-L-methionine → S-Adenosyl-L-homocysteine + H+ + Menaquinone 8 in the cytosol. S-adenosylmethione:2-demethylmenaquinone methyltransferase, encoded by WP_013955533.1 or WP_013957095.1.
- L-Aspartate + Menaquinone 8 → H+ + Iminoaspartate + Menaquinol 8 in the cytosol. L-aspartate oxidase, encoded by WP_013953099.1 or WP_013957870.1.
- Dihydroxyacetone phosphate + Iminoaspartate → 2 H2O + Phosphate + Quinolinate in the cytosol. Quinolinate synthase (EC 2.5.1.72), encoded by WP_013957872.1.
- 2 H+ + 5-Phospho-alpha-D-ribose 1-diphosphate + Quinolinate → CO2 + Nicotinate D-ribonucleotide + Diphosphate in the cytosol. Nicotinate-nucleotide diphosphorylase (carboxylating) (EC 2.4.2.19), encoded by WP_013952207.1 or WP_013953750.1 or WP_013957871.1.
- 4-Hydroxybenzoate + All-trans-Octaprenyl diphosphate → 3-Octaprenyl-4-hydroxybenzoate + Diphosphate in the cytosol. Hydroxybenzoate octaprenyltransferase (EC 2.5.1.39), encoded by WP_041228121.1.
- 3-Octaprenyl-4-hydroxybenzoate + H+ → 2-Octaprenylphenol + CO2 in the cytosol. Octaprenyl-hydroxybenzoate decarboxylase (EC 4.1.1.98), encoded by WP_013957649.1 or WP_013958137.1 or (WP_013957649.1 and WP_013958137.1).
- 2-Octaprenylphenol + 0.5 O2 → 2-Octaprenyl-6-hydroxyphenol in the cytosol. 2-Octaprenylphenol hydroxylase, encoded by WP_013955536.1.
- Farnesyl diphosphate + 8 Isopentenyl diphosphate → 8 Diphosphate + Undecaprenyl diphosphate in the cytosol. Undecaprenyl diphosphate synthase (EC 2.5.1, 2.5.1.31, 2.5.1.), encoded by WP_013956957.1.
- H+ + 1-hydroxy-2-methyl-2-(E)-butenyl 4-diphosphate + NADH → H2O + Isopentenyl diphosphate + NAD+ in the cytosol. 1-hydroxy-2-methyl-2-(E)-butenyl 4-diphosphate reductase (ipdp) (EC 1.17.1.2), encoded by WP_010812954.1 or WP_013953779.1 or WP_013957867.1.
- 1-deoxy-D-xylulose 5-phosphate + NAD+ + O-Phospho-4-hydroxy-L-threonine → CO2 + H+ + 2 H2O + NADH + Pyridoxine 5'-phosphate + Phosphate in the cytosol. Pyridoxine 5'-phosphate synthase, encoded by WP_013955593.1 and WP_013957358.1.
- O2 + Pyridoxine 5'-phosphate → Hydrogen peroxide + Pyridoxal 5'-phosphate in the cytosol. Pyridoxine 5'-phosphate oxidase (EC 1.4.3.5), encoded by WP_013957588.1.
- D-Alanine + Pyridoxal 5'-phosphate → Pyridoxamine 5'-phosphate + Pyruvate in the cytosol. D-alanine transaminase, encoded by WP_013957630.1.
- H2O + Pyridoxamine 5'-phosphate → Phosphate + Pyridoxamine in the cytosol. Hypothetical enyme (EC 3.1.3.74), no gene assigned.
- H2O + O2 + Pyridoxamine 5'-phosphate → Hydrogen peroxide + Ammonium + Pyridoxal 5'-phosphate in the cytosol. Pyridoxamine 5'-phosphate oxidase (EC 1.4.3.5), encoded by WP_013957588.1.
- L-Alanine + Pyridoxal 5'-phosphate → Pyridoxamine 5'-phosphate + Pyruvate in the cytosol. Alanine transaminase, encoded by WP_013957630.1.
- ATP + L-Cysteine + 1-deoxy-D-xylulose 5-phosphate + L-Tyrosine → 4-Methyl-5-(2-phosphoethyl)-thiazole + L-Alanine + AMP + CO2 + H+ + H2O + Diphosphate + 4-Hydroxy-benzyl alcohol in the cytosol. Thiazole phosphate synthesis, encoded by WP_010813326.1 or WP_041228463.1.
- 2-Methyl-4-amino-5-hydroxymethylpyrimidine diphosphate + 4-Methyl-5-(2-phosphoethyl)-thiazole + H+ → Diphosphate + Thiamin monophosphate in the cytosol. Thiamine-phosphate diphosphorylase (EC 2.5.1.3), encoded by WP_013955318.1 or WP_013955324.1.
- ATP + Thiamin monophosphate → ADP + Thiamine diphosphate in the cytosol. Thiamine-phosphate kinase (EC 2.7.4.16), encoded by WP_013956893.1 or WP_041228463.1.
- H2O + Thiamine diphosphate → H+ + Phosphate + Thiamin monophosphate in the cytosol. Thiamin pyrophosphatase (EC 3.6.1.15), encoded by WP_085959668.1.
- ATP + L-Cysteine + L-Glutamate → ADP + Gamma-L-Glutamyl-L-cysteine + H+ + Phosphate in the cytosol. Gamma-glutamylcysteine synthetase (EC 6.3.2.2), no gene assigned.
- ATP + Gamma-L-Glutamyl-L-cysteine + Glycine → ADP + Reduced glutathione + H+ + Phosphate in the cytosol. Glutathione synthetase (EC 6.3.2.3), encoded by WP_013955421.1.
- Formaldehyde + Reduced glutathione ⇌ Hydroxymethylglutathione in the cytosol. Formaldehyde glutathione ligase (spontaneous) (EC 4.4.1.22), spontaneous (no gene).
- Hydroxymethylglutathione + NAD+ ⇌ S-Formylglutathione + H+ + NADH in the cytosol. Formaldehyde dehydrogenase (EC 1.1.1, 1.1.1.284), encoded by WP_013952836.1.
- S-Formylglutathione + H2O → Formate + Reduced glutathione + H+ in the cytosol. S-Formylglutathione hydralase (EC 3.1.2.12), encoded by WP_013952835.1 or WP_013955113.1.
- Oxidized glutathione + H+ + NADPH ⇌ 2 Reduced glutathione + NADP+ in the cytosol. Glutathione oxidoreductase (EC 1.8.1.7), encoded by WP_013958470.1.
- ATP + L-Glutamate + TRNA (Glu) → AMP + L-Glutamyl-tRNA(Glu) + Diphosphate in the cytosol. Glutamyl-tRNA synthetase (EC 6.1.1.24), encoded by WP_013957252.1.
- L-Glutamyl-tRNA(Glu) + H+ + NADPH → L-Glutamate 1-semialdehyde + NADP+ + TRNA (Glu) in the cytosol. Glutamyl-tRNA reductase (EC 1.2.1.70), encoded by WP_013958132.1.
- L-Glutamate 1-semialdehyde ⇌ 5-Amino-4-oxopentanoate in the cytosol. Glutamate-1-semialdehyde aminotransferase (EC 5.4.3.8), encoded by WP_013955789.1.
- 2 5-Amino-4-oxopentanoate → H+ + 2 H2O + Porphobilinogen in the cytosol. Porphobilinogen synthase (EC 4.2.1.24), encoded by WP_010812369.1.
- H2O + 4 Porphobilinogen → Hydroxymethylbilane + 4 Ammonium in the cytosol. Hydroxymethylbilane synthase (EC 4.3.1.8), encoded by WP_013957757.1.
- Hydroxymethylbilane → H2O + Uroporphyrinogen III in the cytosol. Uroporphyrinogen-III synthase (EC 4.2.1.75), no gene assigned.
- 2 S-Adenosyl-L-methionine + Uroporphyrinogen III → 2 S-Adenosyl-L-homocysteine + Dihydrosirohydrochlorin + H+ in the cytosol. Uroporphyrinogen methyltransferase (EC 2.1.1.107), encoded by WP_013953876.1 or WP_013957756.1 or WP_013957827.1.
- Dihydrosirohydrochlorin + NAD+ → H+ + NADH + Sirohydrochlorin in the cytosol. Sirohydrochlorin dehydrogenase (NAD) (EC 1.3.1.76), encoded by WP_013957827.1.
- Fe2+ + Sirohydrochlorin → 3 H+ + Siroheme in the cytosol. Sirohydrochlorin ferrochelatase (EC 4.99.1.4), encoded by WP_013957827.1.
- 4 H+ + Uroporphyrinogen III → 4 CO2 + Coproporphyrinogen III in the cytosol. Uroporphyrinogen decarboxylase (uroporphyrinogen III) (EC 4.1.1.37), encoded by WP_013958380.1.
- Coproporphyrinogen III + 2 H+ + O2 → 2 CO2 + 2 H2O + Protoporphyrinogen IX in the cytosol. Coproporphyrinogen oxidase (O2 required) (EC 1.3.3.3), encoded by WP_013955898.1.
- 1.5 O2 + Protoporphyrinogen IX → 3 H2O + Protoporphyrin in the cytosol. Protoporphyrinogen oxidase (aerobic) (EC 1.3.3.4), encoded by WP_013957963.1 or WP_041228167.1.
- Fe2+ + Protoporphyrin → 2 H+ + Protoheme in the cytosol. Ferrochelatase (EC 4.99.1.1), encoded by WP_013956092.1.
- 2 S-Adenosyl-L-methionine + Coproporphyrinogen III → 2 CO2 + 2 5'-Deoxyadenosine + 2 L-Methionine + Protoporphyrinogen IX in the cytosol. Oxygen Independent coproporphyrinogen-III oxidase (EC 1.3.99.22), encoded by WP_013955931.1 or WP_013958360.1.
- 5'-Deoxyadenosine + H2O → 5'-deoxyribose + Adenine in the cytosol. 5'-deoxyadenosine nuclosidase, encoded by WP_013958130.1.
- L-Glutamate + 2-Oxo-3-hydroxy-4-phosphobutanoate ⇌ 2-Oxoglutarate + O-Phospho-4-hydroxy-L-threonine in the cytosol. O-Phospho-4-hydroxy-L-threonine:2-oxoglutarate aminotransferase (EC 2.6.1.52), encoded by WP_013955843.1.
- 2-Demethylmenaquinol 8 + S-Adenosyl-L-methionine → S-Adenosyl-L-homocysteine + H+ + Menaquinol 8 in the cytosol. S-adenosylmethione:2-demthylmenaquinole methyltransferase (menaquinone 8) (EC 2.1.1.163), encoded by WP_013952217.1 or WP_013955533.1.
- 5-amino-1-(5-phospho-D-ribosyl)imidazole + H2O → 4-Amino-2-methyl-5-phosphomethylpyrimidine + 2 Formate + 4 H+ in the cytosol. 4-amino-2-methyl-5-phosphomethylpyrimidine synthetase, encoded by WP_013955315.1.
- 4-Amino-2-methyl-5-phosphomethylpyrimidine + ATP → 2-Methyl-4-amino-5-hydroxymethylpyrimidine diphosphate + ADP in the cytosol. Phosphomethylpyrimidine kinase (EC 2.7.4.7), encoded by WP_013955324.1.
- 2-Methyl-4-amino-5-hydroxymethylpyrimidine diphosphate + H2O → 4-Amino-2-methyl-5-phosphomethylpyrimidine + H+ + Phosphate in the cytosol. 2-Methyl-4-amino-5-hydroxymethylpyrimidine diphosphatase, encoded by WP_085959668.1.
- 5-amino-1-(5-phospho-D-ribosyl)imidazole + H2O + NAD+ → 4-Amino-2-methyl-5-phosphomethylpyrimidine + 2 Formate + 3 H+ + NADH in the cytosol. 4-amino-2-methyl-5-phosphomethylpyrimidine synthetase, encoded by WP_013955315.1.
- L-Aspartate + H+ → Beta-Alanine + CO2 in the cytosol. Aspartate 1-decarboxylase (EC 4.1.1.15), encoded by WP_013956762.1 or WP_013957958.1.
- Beta-Alanine + ATP + (R)-Pantoate → AMP + H+ + (R)-Pantothenate + Diphosphate in the cytosol. Pantothenate synthase (EC 6.3.2.1), encoded by WP_013957795.1.
- ATP + (R)-Pantothenate → D-4'-Phosphopantothenate + ADP + H+ in the cytosol. Pantothenate kinase (EC 2.7.1.33), encoded by WP_013955223.1.
- D-4'-Phosphopantothenate + CTP + L-Cysteine → N-((R)-4-Phosphopantothenoyl)-L-cysteine + CMP + H+ + Diphosphate in the cytosol. Phosphopantothenate-cysteine ligase (EC 6.3.2.5), encoded by WP_013957881.1.
- N-((R)-4-Phosphopantothenoyl)-L-cysteine + H+ → CO2 + Pantetheine 4'-phosphate in the cytosol. Phosphopantothenoylcysteine decarboxylase (EC 4.1.1.36), encoded by WP_013957881.1.
- ATP + H+ + Pantetheine 4'-phosphate → Dephospho-CoA + Diphosphate in the cytosol. Pantetheine-phosphate adenylyltransferase (EC 2.7.7.3), encoded by WP_010814369.1.
- ATP + Dephospho-CoA → ADP + CoA + H+ in the cytosol. Dephospho-CoA kinase (EC 2.7.1.24), encoded by WP_013958061.1.
- L-Aspartate + Ubiquinone-8 → H+ + Iminoaspartate + Ubiquinol-8 in the cytosol. L-aspartate oxidase, encoded by WP_013953099.1 or WP_013957870.1.
- L-Aspartate + Fumarate → H+ + Iminoaspartate + Succinate in the cytosol. L-aspartate oxidase (EC 1.5.99), encoded by WP_013953099.1 or WP_013957870.1 or WP_013958906.1.
- L-Aspartate + O2 → H+ + Hydrogen peroxide + Iminoaspartate in the cytosol. L-aspartate oxidase (EC 1.4.3.16), encoded by WP_013953099.1 or WP_013957870.1.
- L-Cysteine + Dethiobiotin → L-Alanine + Biotin + 2 H+ in the cytosol. Biotin synthase (ala-L producing), encoded by WP_013955268.1.
- Dethiobiotin + 2 Sulfur ⇌ Biotin + Hydrogen sulfide in the cytosol. Biotin synthase (EC 2.8.1.6), no gene assigned.
- S-Adenosyl-L-methionine + Dethiobiotin + Sulfur → Biotin + 5'-Deoxyadenosine + H+ + L-Methionine in the cytosol. Biotin synthase (EC 2.8.1.6), encoded by WP_013955268.1 or WP_013959348.1.
- Chorismate → 4-Hydroxybenzoate + Pyruvate in the cytosol. Chorismate pyruvate lyase (EC 4.1.3.40), encoded by WP_013957990.1.
- GTP + H2O → Cyclic pyranopterin monophosphate + Diphosphate in the cytosol. Cyclic pyranopterin monophosphate synthase (EC 4.1.99.18), encoded by WP_013955629.1 and WP_041228017.1.
- Cyclic pyranopterin monophosphate + Cu2+ + 2 MoaD Protein with thiocarboxylate → 5 H+ + 2 MoaD Protein with carboxylate + Molybdopterin in the cytosol. Molybdopterin synthase, encoded by WP_013957126.1 and WP_013957127.1.
- ATP + H+ + MoaD Protein with carboxylate → MoaD Protein with bound AMP + Diphosphate in the cytosol. Molybdopterin synthase sulfurylase, encoded by WP_013955427.1 or WP_013956820.1.
- IscS with bound sulfur + MoaD Protein with bound AMP + NADH → AMP + IscS sulfur acceptor protein + MoaD Protein with thiocarboxylate + NAD+ in the cytosol. MoaD sulfuration (nadh, assumed), encoded by WP_013956117.1 and WP_013957127.1.
- L-Cysteine + IscS sulfur acceptor protein → L-Alanine + IscS with bound sulfur in the cytosol. ISC Cysteine desulfuration, encoded by WP_013956117.1.
- [2Fe-1S] desulfurated iron-sulfur cluster + IscS with bound sulfur + IscU scaffold protein → 4 H+ + IscS sulfur acceptor protein + IscU with bound [2Fe-2S] cluster in the cytosol. ISC [2Fe-2S] regeneration, encoded by WP_010809025.1 and WP_013956117.1.
- FADH2 + 2 Fe2+ + 2 IscS with bound sulfur + IscU with bound [2Fe-2S] cluster → FAD + 6 H+ + 2 IscS sulfur acceptor protein + IscU with two bound [2Fe-2S] clusters in the cytosol. ISC [2Fe-2S] Synthesis II, encoded by WP_010809025.1 and WP_010812358.1 and WP_013956117.1.
- FADH2 + 2 H+ + IscU with two bound [2Fe-2S] clusters → FAD + IscU with bound [4Fe-4S] cluster in the cytosol. ISC [4Fe-4S] Reduction, encoded by WP_010809025.1.
- 4 H+ + IscU with bound [4Fe-4S] cluster → [4Fe-4S] iron-sulfur cluster + IscU scaffold protein in the cytosol. ISC [4Fe-4S] Transfer, encoded by WP_010809024.1 and WP_010809025.1.
- 2 [4Fe-4S] iron-sulfur cluster + 2 H+ + Hydrogen peroxide → 2 [3Fe-4S] damaged iron-sulfur cluster + 2 Fe3+ + 2 H2O in the cytosol. Iron-sulfur cluster damage (peroxide, spontaneous), spontaneous (no gene).
- [3Fe-4S] damaged iron-sulfur cluster + Fe2+ → [4Fe-4S] iron-sulfur cluster in the cytosol. Iron-sulfur cluster repair, encoded by WP_013953911.1.
- [4Fe-4S] iron-sulfur cluster + 2 S-Adenosyl-L-methionine + H+ + NAD+ + Octanoate (protein bound) → [2Fe-2S] iron-sulfur cluster + 2 5'-Deoxyadenosine + 2 Fe2+ + Lipoate (protein bound) + 2 L-Methionine + NADH in the cytosol. Lipoate synthase, encoded by WP_013955210.1.
- [2Fe-2S] iron-sulfur cluster + S-Adenosyl-L-methionine + Dethiobiotin → [2Fe-1S] desulfurated iron-sulfur cluster + Biotin + 5'-Deoxyadenosine + H+ + L-Methionine in the cytosol. Biotin synthase, encoded by WP_013955268.1.
- FADH2 + 2 Fe3+ → FAD + 2 Fe2+ + 2 H+ in the cytosol. Fe(III) reduction, encoded by WP_013959616.1 or WP_013959742.1.
- 4 H+ + IscU with bound [2Fe-2S] cluster → [2Fe-2S] iron-sulfur cluster + IscU scaffold protein in the cytosol. ISC [2Fe-2S] Transfer, encoded by WP_010809024.1 and WP_010809025.1.
- ATP + H+ + Molybdopterin → Adenylated molybdopterin + Diphosphate in the cytosol. Molybdopterin adenylyltransferase (EC 2.7.7.75), encoded by WP_013957509.1.
- Molybdenum cofactor + Adenylated molybdopterin → AMP + Bis-molybdenum cofactor + Cu2+ in the cytosol. Bis-molybdenum cofactor synthase, encoded by WP_013953116.1 or WP_013957384.1.
- Bis-molybdenum cofactor + GTP + H+ → Bis-molybdopterin mono-guanine dinucleotide + Diphosphate in the cytosol. Bis-molybdopterin guanine dinucleotide synthase (single GDP), encoded by WP_013955545.1 or WP_013957383.1 or WP_013957767.1 or (WP_013953862.1 and WP_013957383.1) or (WP_013955545.1 and WP_013957383.1).
- Bis-molybdopterin mono-guanine dinucleotide + GTP + H+ → Bis-molybdopterin guanine dinucleotide + Diphosphate in the cytosol. Bis-molybdopterin guanine dinucleotide synthase, encoded by WP_013955545.1 or WP_013957383.1 or WP_013957767.1 or (WP_013953862.1 and WP_013957383.1) or (WP_013955545.1 and WP_013957383.1).
- 2 H+ + Molybdate + Adenylated molybdopterin → AMP + Cu2+ + H2O + Molybdenum cofactor in the cytosol. Molybdenum cofactor synthase, encoded by WP_013953116.1 or WP_013957384.1.
- D-Ribulose 5-phosphate → 3,4-dihydroxy-2-butanone 4-phosphate + Formate + H+ in the cytosol. 3,4-Dihydroxy-2-butanone-4-phosphate synthase (EC 4.1.99.12), encoded by WP_013953224.1 or WP_013953242.1 or WP_013957644.1 or WP_041228623.1.
- 4-(1-D-Ribitylamino)-5-aminouracil + 3,4-dihydroxy-2-butanone 4-phosphate → 6,7-Dimethyl-8-(1-D-ribityl)lumazine + 2 H2O + Phosphate in the cytosol. Riboflavin synthase (EC 2.5.1.78), encoded by WP_013957645.1.
- 2 6,7-Dimethyl-8-(1-D-ribityl)lumazine → 4-(1-D-Ribitylamino)-5-aminouracil + Riboflavin in the cytosol. Riboflavin synthase (EC 2.5.1.9), encoded by WP_013957639.1 or WP_013957645.1.
- H+ + NADPH + Riboflavin → NADP+ + Reduced riboflavin in the cytosol. Flavin reductase (EC 1.5.1.41), encoded by WP_013959616.1 or WP_013959742.1.
- ATP + Riboflavin → ADP + FMN + H+ in the cytosol. Riboflavin kinase (EC 2.7.1.26), encoded by WP_013955259.1 or WP_041228102.1.
- ATP + FMN + H+ → FAD + Diphosphate in the cytosol. FMN adenylyltransferase (EC 2.7.7.2), encoded by WP_041228102.1.
- FMN + H+ + NADH → Reduced FMN + NAD+ in the cytosol. FMN reductase (EC 1.5.1.42), encoded by WP_013957110.1 or WP_013957150.1 or WP_013959616.1 or WP_013959739.1 or WP_013959742.1.
- FMN + H+ + NADPH → Reduced FMN + NADP+ in the cytosol. FMN reductase (EC 1.5.1.39), encoded by WP_013957110.1 or WP_013957150.1 or WP_013959616.1 or WP_013959742.1.
- H+ + O-Succinylbenzoyl-CoA → 1,4-dihydroxy-2-napthoyl-CoA + H2O in the cytosol. 1,4-dihydroxy-2-napthoyl-CoA synthase, encoded by WP_013953315.1.
- 1,4-dihydroxy-2-napthoyl-CoA + H2O → CoA + 1,4-Dihydroxy-2-naphthoate + H+ in the cytosol. 1,4-dihydroxy-2-napthoyl-CoA thioesterase, encoded by WP_010813741.1.
- D-Erythrose 4-phosphate + H2O + NAD+ ⇌ 4-Phospho-D-erythronate + 2 H+ + NADH in the cytosol. Erythrose 4-phosphate dehydrogenase (EC 1.2.1.72), encoded by WP_010813209.1.
- 4-Phospho-D-erythronate + NAD+ ⇌ H+ + NADH + 2-Oxo-3-hydroxy-4-phosphobutanoate in the cytosol. Erythronate 4-phosphate (4per) dehydrogenase (EC 1.1.1.290), no gene assigned.
- FAD + H+ + NADH → FADH2 + NAD+ in the cytosol. FAD reductase (EC 1.5.1.45), encoded by WP_013952282.1 or WP_013959616.1 or WP_013959742.1.
- ATP + GDP → AMP + H+ + Guanosine 3',5'-bis(diphosphate) in the cytosol. GDP diphosphokinase (EC 2.7.6.5), encoded by WP_013956325.1 or WP_041228319.1.
- H2O + Guanosine 3',5'-bis(diphosphate) → GDP + Diphosphate in the cytosol. Guanosine-3',5'-bis(diphosphate) 3'-diphosphatase (EC 3.1.7.2), encoded by WP_041228319.1.
- GTP + H2O → 2-Amino-4-hydroxy-6-(erythro-1,2,3-trihydroxypropyl)dihydropteridine triphosphate + Formate + H+ in the cytosol. GTP cyclohydrolase I (EC 3.5.4.16), encoded by WP_013957530.1 or WP_041228695.1.
- 2-Amino-4-hydroxy-6-(erythro-1,2,3-trihydroxypropyl)dihydropteridine triphosphate + H2O → Dihydroneopterin monophosphate + H+ + Diphosphate in the cytosol. Dihydroneopterin triphosphate pyrophosphatase (EC 3.6.1.67), encoded by WP_013953281.1 or WP_013955543.1 or WP_013956026.1 or WP_013957183.1 or WP_013957551.1 or WP_013958052.1 or WP_013958064.1 or WP_041228215.1.
- Dihydroneopterin monophosphate + H2O → Dihydroneopterin + Phosphate in the cytosol. Dihydroneopterin monophosphate dephosphorylase (EC 3.6.1.-), encoded by WP_013953281.1 or WP_013956419.1 or WP_013957183.1 or WP_013958052.1 or WP_041228215.1.
- Dihydroneopterin ⇌ 6-hydroxymethyl dihydropterin + Glycolaldehyde in the cytosol. Dihydroneopterin aldolase reversible (EC 4.1.2.25), no gene assigned.
- 6-hydroxymethyl dihydropterin + ATP → 6-hydroxymethyl-dihydropterin pyrophosphate + AMP + H+ in the cytosol. 6-hydroxymethyl-dihydropterin pyrophosphokinase (EC 2.7.6.3), encoded by WP_013957911.1.
- GTP + 3 H2O → 2,5-Diamino-6-(ribosylamino)-4-(3H)-pyrimidinone 5'-phosphate + Formate + 2 H+ + Diphosphate in the cytosol. GTP cyclohydrolase II (25drapp) (EC 3.5.4.25), encoded by WP_013953224.1.
- 2,5-Diamino-6-(ribosylamino)-4-(3H)-pyrimidinone 5'-phosphate + H+ + H2O → 5-Amino-6-(5'-phosphoribosylamino)uracil + Ammonium in the cytosol. Diaminohydroxyphosphoribosylaminopryrimidine deaminase (25drapp) (EC 3.5.4.26), encoded by WP_013957638.1.
- 5-Amino-6-(5'-phosphoribosylamino)uracil + H+ + NADPH → 5-Amino-6-(5'-phosphoribitylamino)uracil + NADP+ in the cytosol. 5-amino-6-(5-phosphoribosylamino)uracil reductase (EC 1.1.1.193), encoded by WP_013957638.1.
- 5-Amino-6-(5'-phosphoribitylamino)uracil + H2O → 4-(1-D-Ribitylamino)-5-aminouracil + Phosphate in the cytosol. Pyrimidine phosphatase (EC 3.1.3.-), encoded by WP_013955253.1.
- ATP + GTP → AMP + Guanosine 3'-diphosphate 5'-triphosphate + H+ in the cytosol. GTP diphosphokinase (EC 2.7.6.5), encoded by WP_013956325.1.
- Guanosine 3'-diphosphate 5'-triphosphate + H2O → GTP + Diphosphate in the cytosol. Guanosine 3'-diphosphate 5'-triphosphate 3'-diphosphatase (EC 3.1.7.2), encoded by WP_041228319.1.
- Guanosine 3'-diphosphate 5'-triphosphate + H2O → H+ + Phosphate + Guanosine 3',5'-bis(diphosphate) in the cytosol. Guanosine-5'-triphosphate,3'-diphosphate diphosphatase (EC 3.6.1.40), encoded by WP_013957277.1.
- 4-Amino-5-hydroxymethyl-2-methylpyrimidine + ATP → 4-Amino-2-methyl-5-phosphomethylpyrimidine + ADP + H+ in the cytosol. Hydroxymethylpyrimidine kinase (ATP) (EC 2.7.1.49), encoded by WP_013955324.1.
- Chorismate ⇌ Isochorismate in the cytosol. Isochorismate synthase (EC 5.4.4.2), no gene assigned.
- H2O + Isochorismate → 2,3-Dihydro-2,3-dihydroxybenzoate + Pyruvate in the cytosol. Isochorismatase (EC 3.3.2.1), encoded by WP_013952517.1 or WP_013955912.1.
- 2,3-Dihydro-2,3-dihydroxybenzoate + NAD+ ⇌ 2,3-Dihydroxybenzoate + H+ + NADH in the cytosol. 2,3-dihydro-2,3-dihydroxybenzoate dehydrogenase (EC 1.3.1.28), encoded by WP_013952293.1 or WP_013953316.1 or WP_013954012.1 or WP_041228988.1.
- 2,3-Dihydroxybenzoate + ATP + H+ → (2,3-Dihydroxybenzoyl)adenylate + Diphosphate in the cytosol. 2,3-dihydroxybenzoate adenylate synthase (EC 2.7.7.58), no gene assigned.
- 3 (2,3-Dihydroxybenzoyl)adenylate + 3 L-seryl-AMP → 6 AMP + Enterochelin + 6 H+ in the cytosol. Enterochelin synthase, no gene assigned.
- H+ + Octanoyl-ACP (n-C8:0ACP) → Acyl carrier protein + Octanoate (protein bound) in the cytosol. Lipoyl(octanoyl) transferase, encoded by WP_013955209.1.
- 3-Methyl-2-oxobutanoate + H2O + 5,10-Methylenetetrahydrofolate → 2-Dehydropantoate + 5,6,7,8-Tetrahydrofolate in the cytosol. 3-methyl-2-oxobutanoate hydroxymethyltransferase (EC 2.1.2.11), encoded by WP_041228460.1.
- 2-Dehydropantoate + H+ + NADPH → NADP+ + (R)-Pantoate in the cytosol. 2-dehydropantoate 2-reductase (EC 1.1.1.169), encoded by WP_013953337.1.
- H2O + NAD+ → AMP + 2 H+ + NMN in the cytosol. NAD diphosphatase (EC 3.6.1.9), encoded by WP_013956419.1 or WP_013956966.1.
- ATP + H+ + NMN → NAD+ + Diphosphate in the cytosol. Nicotinamide-nucleotide adenylyltransferase (EC 2.7.7.18), encoded by WP_013955897.1 or WP_013959200.1.
- ATP + NAD+ → ADP + H+ + NADP+ in the cytosol. NAD kinase (EC 2.7.1.23), encoded by WP_013956090.1.
- H2O + NAD+ → ADPribose + H+ + Nicotinamide in the cytosol. NAD nucleosidase (EC 3.5.1.-), no gene assigned.
- H2O + Nicotinamide → Nicotinate + Ammonium in the cytosol. Nicotinamidase (EC 3.5.1.19), encoded by WP_013952445.1 or WP_013953521.1 or WP_013956536.1 or WP_013959611.1.
- ATP + H2O + Nicotinate + 5-Phospho-alpha-D-ribose 1-diphosphate → ADP + Nicotinate D-ribonucleotide + Phosphate + Diphosphate in the cytosol. Nicotinic acid mononucleotide pyrophosphorylase (EC 6.3.4.21), encoded by WP_013957389.1.
- ATP + Deamino-NAD+ + Ammonium → AMP + H+ + NAD+ + Diphosphate in the cytosol. NAD synthase (nh3) (EC 6.3.1.5), encoded by WP_013957955.1.
- O-Succinylbenzoyl-CoA → CoA + 1,4-Dihydroxy-2-naphthoate in the cytosol. Naphthoate synthase (EC 4.1.3.36), encoded by WP_013953315.1.
- ATP + Pyridoxal → ADP + H+ + Pyridoxal 5'-phosphate in the cytosol. Pyridoxal kinase (EC 2.7.1.35), no gene assigned.
- ATP + N Ribosylnicotinamide C11H15N2O5 → ADP + H+ + NMN in the cytosol. Ribosylnicotinamide kinase (EC 2.7.1.22), encoded by WP_013956550.1 or WP_013959200.1.
- ATP + H+ + L-Serine ⇌ Diphosphate + L-seryl-AMP in the cytosol. (L-seryl)adenylate synthase, no gene assigned.